Lipid IV(A) biosynthesis in Massilia atriviolacea

Class: Glycolipid biosynthesis. Proteins placed by automatic annotation (unreviewed entries).

Sub-pathway: lipid IV(A) from (3R)-3-hydroxytetradecanoyl-[acyl-carrier-protein] and UDP-N-acetyl-alpha-D-glucosamine
Step 1 of 6: acyl-[acyl-carrier-protein]--UDP-N-acetylglucosamine O-acyltransferase (EC 2.3.1.129). Genes: lpxA (EJB06_04250, A0A430HS21)
  a (3R)-hydroxyacyl-[ACP] + UDP-N-acetyl-alpha-D-glucosamine = a UDP-3-O-[(3R)-3-hydroxyacyl]-N-acetyl-alpha-D-glucosamine + holo-[ACP] [RHEA:67812]
Step 2 of 6: UDP-3-O-acyl-N-acetylglucosamine deacetylase (EC 3.5.1.108). Genes: lpxC (EJB06_13395, A0A430HM86)
  a UDP-3-O-[(3R)-3-hydroxyacyl]-N-acetyl-alpha-D-glucosamine + H2O = a UDP-3-O-[(3R)-3-hydroxyacyl]-alpha-D-glucosamine + acetate [RHEA:67816]
Step 4 of 6: UDP-2,3-diacylglucosamine diphosphatase (EC 3.6.1.54). Genes: lpxH (EJB06_06405, A0A430HQP4)
  UDP-2-N,3-O-bis[(3R)-3-hydroxytetradecanoyl]-alpha-D-glucosamine + H2O = 2-N,3-O-bis[(3R)-3-hydroxytetradecanoyl]-alpha-D-glucosaminyl 1-phosphate + UMP + 2 H(+) [RHEA:25213]
Step 6 of 6: tetraacyldisaccharide 4'-kinase (EC 2.7.1.130). Genes: lpxK (EJB06_20930, A0A430HI48)
  a lipid A disaccharide + ATP = a lipid IVA + ADP + H(+) [RHEA:67840]
